7-cyano-7-deazaguanine biosynthesis in Paenibacillus glucanolyticus

Class: Purine metabolism. Proteins placed by automatic annotation (unreviewed entries).

Member: 6-carboxytetrahydropterin synthase (EC 4.1.2.50). Genes: AWU65_16300 (A0A163KNE1)
  7,8-dihydroneopterin 3'-triphosphate + H2O = 6-carboxy-5,6,7,8-tetrahydropterin + triphosphate + acetaldehyde + 2 H(+) [RHEA:27966]
Member: 7-carboxy-7-deazaguanine synthase (EC 4.3.99.3). Genes: queE (AWU65_16295, A0A163KND7)
  6-carboxy-5,6,7,8-tetrahydropterin + H(+) = 7-carboxy-7-carbaguanine + NH4(+) [RHEA:27974]
Member: 7-cyano-7-deazaguanine synthase (EC 6.3.4.20). Genes: queC (AWU65_16305, A0A163KNF6)
  7-carboxy-7-carbaguanine + NH4(+) + 2 ATP = 7-cyano-7-carbaguanine + 2 AMP + 2 diphosphate + 2 H(+) [RHEA:27982]
